Organism: Tripterygium wilfordii
Source: MapMan bin assignment (PLAZA 5.0)

Genes assigned to this bin (16):
TWI09G0359, TWI18G0964, TWI31G0906, TWI32G0264, TWI32G0874, TWI34G0795, TWI34G1765, TWI36G1257, TWI38G0629, TWI39G1296, TWI60G1093, TWI73G0463, TWI74G0646, TWI75G1084, TWI75G1137, TWI79G1668

MapMan bin: Vesicle trafficking > endocytic trafficking > ESCRT-mediated sorting > ESCRT-regulatory factor (ISTL)
Identifier: 22.4.1.5
Parent bin: Vesicle trafficking > endocytic trafficking > ESCRT-mediated sorting
